Pyrimidine biosynthesis in Prochlorococcus marinus sub marinus CCMP1375 SS120

Genome GCF_000007925.1 (Cyanobacteriota); 10 of 10 orthologous groups present.

- PyrB, Asparta (COG0540; Hte carbamoyltransferase, catalytic subunit): PRO_RS01315 (WP_011124417.1, 338 aa)
- PyrC, Dihydroorotase (COG0418; EC 3.5.2.3): PRO_RS02900 (WP_011124724.1, 359 aa)
- AllB, Dihydroorotase (COG0044; EC 3.5.2.3): PRO_RS02620 (WP_011124668.1, 419 aa)
- PyrD, Dihydroorotate dehydrogenase (COG0167; EC 1.3.5.2): PRO_RS01130 (WP_011124380.1, 392 aa)
- PyrE, Orotate phosphoribosyltransferase (COG0461; EC 2.4.2.10): PRO_RS01555 (WP_011124462.1, 192 aa)
- PyrF, Orotidine-5'-phosphate decarboxylase (COG0284; EC 4.1.1.23): PRO_RS06940 (WP_011125560.1, 240 aa)
- Adk, Adenylate kinase (COG0563; EC 2.7.4.3): PRO_RS08300 (WP_011125842.1, 182 aa)
- PyrH, Uridylate kinase (COG0528; EC 2.7.4.22): PRO_RS02660 (WP_011124676.1, 237 aa)
- Ndk, Nucleoside diphosphate kinase (COG0105; EC 2.7.4.6): PRO_RS00255 (WP_036892097.1, 151 aa)
- PyrG, CTP synthase (UTP-ammonia lyase) (COG0504; EC 6.3.4.2): PRO_RS09130 (WP_011126002.1, 551 aa)
